Organism: Galliscardovia ingluviei. Proteins placed by automatic annotation (unreviewed entries).

Sub-pathway: L-isoleucine from 2-oxobutanoate
Step 1 of 4: acetolactate synthase (EC 2.2.1.6). Genes: ilvB (GCM10007377_14430, A0A8J3AKD6), ilvH (GCM10007377_14420, A0A8J3F336)
  2 pyruvate + H(+) = (2S)-2-acetolactate + CO2 [RHEA:25249]
Step 2 of 4: ketol-acid reductoisomerase (NADP(+)) (EC 1.1.1.86); ketol-acid reductoisomerase [NAD(P)(+)] (EC 1.1.1.383). Genes: ilvC2 (GCM10007377_11700, A0A8J3APU0), ilvC1 (GCM10007377_11680, A0A8J3EYT8)
  (2R)-2,3-dihydroxy-3-methylbutanoate + NADP(+) = (2S)-2-acetolactate + NADPH + H(+) [RHEA:22068]
  (2R,3R)-2,3-dihydroxy-3-methylpentanoate + NADP(+) = (S)-2-ethyl-2-hydroxy-3-oxobutanoate + NADPH + H(+) [RHEA:13493]
Step 3 of 4: dihydroxy-acid dehydratase (EC 4.2.1.9). Genes: ilvD (GCM10007377_01470, A0A8J3AGQ2)
  (2R)-2,3-dihydroxy-3-methylbutanoate = 3-methyl-2-oxobutanoate + H2O [RHEA:24809]
  (2R,3R)-2,3-dihydroxy-3-methylpentanoate = (S)-3-methyl-2-oxopentanoate + H2O [RHEA:27694]
Step 4 of 4: branched-chain-amino-acid transaminase (EC 2.6.1.42). Genes: ilvE (GCM10007377_06310, A0A8J3AHN3)
  L-isoleucine + 2-oxoglutarate = (S)-3-methyl-2-oxopentanoate + L-glutamate [RHEA:24801]
  L-leucine + 2-oxoglutarate = 4-methyl-2-oxopentanoate + L-glutamate [RHEA:18321]
  L-valine + 2-oxoglutarate = 3-methyl-2-oxobutanoate + L-glutamate [RHEA:24813]

Pathway: L-isoleucine biosynthesis (amino-acid biosynthesis) in Galliscardovia ingluviei.
